A KEGG organism pathway
Organism: Temperatibacter marinus (Prokaryotes > Bacteria > Alphaproteobacteria > Temperatibacter)
Projected from a reference pathway through KEGG orthologs, so not all of it need apply to this organism.

[Interactions and regulation (reference wiring, genes placed by orthology)]
* QGN29_01125 [crp] induces expression of QGN29_09710 [zur].

[Genes]
* QGN29_02950: sigma-54 dependent transcriptional regulator [K10912]
* hfq (QGN29_12240): RNA chaperone Hfq [K03666]
* trpE (QGN29_12490): anthranilate synthase component I [K01657; EC 4.1.3.27]
* QGN29_12500: aminodeoxychorismate/anthranilate synthase component II [K01658; EC 4.1.3.27]
* QGN29_07470: glycosyltransferase [K18101; EC 2.4.1.-]
* QGN29_13645: 3-deoxy-7-phosphoheptulonate synthase class II [K01626; EC 2.5.1.54]
* QGN29_05485: long-chain fatty acid--CoA ligase [K01897; EC 6.2.1.3]
* QGN29_10380: AMP-binding protein [K01897; EC 6.2.1.3]
* QGN29_01125: Crp/Fnr family transcriptional regulator [K10914]
* QGN29_09710: transcriptional repressor [K09823]
* ribA (QGN29_03615): GTP cyclohydrolase II [K01497; EC 3.5.4.25]
* ribD (QGN29_11775): bifunctional diaminohydroxyphosphoribosylaminopyrimidine deaminase/5-amino-6-(5-phosphoribosylamino)uracil reductase RibD [K11752; EC 3.5.4.26, 1.1.1.193]
* yidC (QGN29_06940): membrane protein insertase YidC [K03217]
* secE (QGN29_00305): preprotein translocase subunit SecE [K03073]
* secG (QGN29_12475): preprotein translocase subunit SecG [K03075]
* secY (QGN29_00135): preprotein translocase subunit SecY [K03076]
* yajC (QGN29_13790): preprotein translocase subunit YajC [K03210]
* secA (QGN29_02860): preprotein translocase subunit SecA [K03070; EC 7.4.2.8]
* ftsY (QGN29_08175): signal recognition particle-docking protein FtsY [K03110]
* secB (QGN29_04835): protein-export chaperone SecB [K03071]
* ffh (QGN29_09720): signal recognition particle protein [K03106; EC 3.6.5.4]

Name of this pathway: Quorum sensing - Temperatibacter marinus
KEGG pathway tmk02024
Class: Cellular Processes > Cellular community - prokaryotes

Quorum sensing (QS) is a regulatory system that allows bacteria to share information about cell density and adjust gene expression accordingly. All QS bacteria produce and release chemical signal molecules called autoinducers (AIs) that increase in concentration as a function of cell density. The most commonly studied AIs belong to one of the following three categories: acylated homoserine lactones, also referred to as AI-1, used by Gram-negative bacteria; peptide signals, used by Gram-positive bacteria; and AI-2, used by both Gram-negative and Gram-positive bacteria. QS can be divided into at least 4 steps: production of AIs by the bacterial cell; release of AIs, either actively or passively, into the surrounding environment; recognition of AIs by specific receptors; and leading to changes in gene regulation once they exceed a threshold concentration. The processes controlled by QS include virulence, competence, conjugation, antibiotic production, motility, sporulation, and biofilm formation.
